Coenzyme A biosynthesis in Acinetobacter bohemicus

Class: Cofactor biosynthesis. Proteins placed by automatic annotation (unreviewed entries).

Sub-pathway: CoA from (R)-pantothenate
Step 1 of 5: pantothenate kinase (EC 2.7.1.33). Genes: coaX (SAMN05444586_101183, A0A1I6TL79)
  (R)-pantothenate + ATP = (R)-4'-phosphopantothenate + ADP + H(+) [RHEA:16373]
Step 3 of 5: phosphopantothenoylcysteine decarboxylase (EC 4.1.1.36); phosphopantothenate--cysteine ligase (CTP) (EC 6.3.2.5). Genes: coaBC (SAMN05444586_103118, A0A1I6VRE8)
  N-[(R)-4-phosphopantothenoyl]-L-cysteine + H(+) = (R)-4'-phosphopantetheine + CO2 [RHEA:16793]
  (R)-4'-phosphopantothenate + L-cysteine + CTP = N-[(R)-4-phosphopantothenoyl]-L-cysteine + CMP + diphosphate + H(+) [RHEA:19397]
Step 4 of 5: pantetheine-phosphate adenylyltransferase (EC 2.7.7.3). Genes: coaD (SAMN05444586_100893, A0A1I6SSX0)
  (R)-4'-phosphopantetheine + ATP + H(+) = 3'-dephospho-CoA + diphosphate [RHEA:19801]
Step 5 of 5: dephospho-CoA kinase (EC 2.7.1.24). Genes: coaE (SAMN05444586_101959, A0A1I6UZ38)
  3'-dephospho-CoA + ATP = ADP + CoA + H(+) [RHEA:18245]
